Organism: Bagarius yarrelli. Proteins placed by automatic annotation (unreviewed entries).

Sub-pathway: S-adenosyl-L-methionine from L-methionine
Step 1 of 1: methionine adenosyltransferase (EC 2.5.1.6). Genes: Baya_7927 (A0A556U2Q4), Baya_12005 (A0A556V273), Baya_13484 (A0A556V6B2), Baya_13602 (A0A556V6M6)
  L-methionine + ATP + H2O = S-adenosyl-L-methionine + phosphate + diphosphate [RHEA:21080]

Not placed at a step:
Other members. Genes: Baya_4062 (A0A556TXC2)

Pathway: S-adenosyl-L-methionine biosynthesis (amino-acid biosynthesis) in Bagarius yarrelli.
